glycolysis IV (plant cytosol)

Organism: Fragaria vesca subsp. Vesca
Source: Fvesca_vescaCyc enzyme list, placed on PMN pathways by enzyme name (computationally predicted pathway/genome database)

Steps:
1. ATP + β-D-fructofuranose 6-phosphate => H+ + ADP + β-D-fructofuranose 1,6-bisphosphate (EC 2.7.1.11; 6PFRUCTPHOS-RXN)
   enzyme: 6-phosphofructokinase, encoded by FvH4_2g35190, FvH4_3g00180, FvH4_7g26950, FvH4_7g34180, FvH4_1g06570, FvH4_1g19980, FvH4_1g28571, FvH4_6g32610
2. β-D-fructofuranose 6-phosphate + diphosphate => H+ + phosphate + β-D-fructofuranose 1,6-bisphosphate (EC 2.7.1.90; 2.7.1.90-RXN)
   enzyme: diphosphate:fructose-6-phosphate 1-phosphotransferase, encoded by FvH4_6g42470, FvH4_3g01360, FvH4_5g26380, FvH4_2g09960
3. β-D-fructofuranose 1,6-bisphosphate <=> glycerone phosphate + D-glyceraldehyde 3-phosphate (EC 4.1.2.13; F16ALDOLASE-RXN)
   enzyme: fructose-bisphosphate aldolase, encoded by FvH4_3g42150, FvH4_4g06130, FvH4_4g26450, FvH4_6g17980, FvH4_2g10390
   follows step 1
4. glycerone phosphate <=> D-glyceraldehyde 3-phosphate (EC 5.3.1.1; TRIOSEPISOMERIZATION-RXN)
   enzyme: triose-phosphate isomerase, encoded by FvH4_7g22530, FvH4_3g36190, FvH4_2g02030
5. D-glyceraldehyde 3-phosphate + phosphate + NAD+ <=> H+ + 3-phospho-D-glyceroyl phosphate + NADH (EC 1.2.1.12; GAPOXNPHOSPHN-RXN)
   enzyme: glyceraldehyde-3-phosphate dehydrogenase, encoded by FvH4_6g44691, FvH4_6g52741, FvH4_6g52750, FvH4_6g52752, FvH4_6g52753, FvH4_6g52754, FvH4_6g52755, FvH4_6g54460, FvH4_3g14640, FvH4_4g24420, FvH4_5g07640, FvH4_5g25760, FvH4_5g27060
   follows step 3
6. 3-phospho-D-glyceroyl phosphate + ADP <=> 3-phospho-D-glycerate + ATP (EC 2.7.2.3; PHOSGLYPHOS-RXN)
   enzyme: phosphoglycerate kinase, encoded by FvH4_6g45870, FvH4_6g45871, FvH4_3g14960, FvH4_3g14961, FvH4_6g16270
7. D-glyceraldehyde 3-phosphate + NADP+ + H2O => 2 H+ + 3-phospho-D-glycerate + NADPH (EC 1.2.1.9; 1.2.1.9-RXN)
   enzyme: NADP-dependent glyceraldehyde-3-phosphate dehydrogenase, encoded by FvH4_1g01130
   follows step 4
8. 3-phospho-D-glycerate <=> 2-phospho-D-glycerate (EC 5.4.2.12; 3PGAREARR-RXN)
   enzyme: 2,3-bisphosphoglycerate-independent phosphoglycerate mutase, encoded by FvH4_6g45710, FvH4_5g30870, FvH4_6g09180, FvH4_1g19740
   follows step 6
9. 2-phospho-D-glycerate <=> phosphoenolpyruvate + H2O (EC 4.2.1.11; 2PGADEHYDRAT-RXN)
   enzyme: enolase, encoded by FvH4_7g14385, FvH4_3g22840, FvH4_7g28150, FvH4_3g37690, FvH4_4g35091, FvH4_5g12990, FvH4_6g17770, FvH4_6g37662
10. H+ + phosphoenolpyruvate + ADP => pyruvate + ATP (EC 2.7.1.40; PEPDEPHOS-RXN)
   enzyme: pyruvate kinase, encoded by FvH4_7g06490, FvH4_3g14970, FvH4_7g30750, FvH4_3g45920, FvH4_4g01820, FvH4_4g37360, FvH4_5g21480, FvH4_6g16240, FvH4_6g17480, FvH4_2g03100, FvH4_6g28141

Genes (62): FvH4_2g35190, FvH4_3g00180, FvH4_7g26950, FvH4_7g34180, FvH4_1g06570, FvH4_1g19980, FvH4_1g28571, FvH4_6g32610, FvH4_6g42470, FvH4_3g01360, FvH4_5g26380, FvH4_2g09960, FvH4_3g42150, FvH4_4g06130, FvH4_4g26450, FvH4_6g17980, FvH4_2g10390, FvH4_7g22530, FvH4_3g36190, FvH4_2g02030, FvH4_6g44691, FvH4_6g52741, FvH4_6g52750, FvH4_6g52752, FvH4_6g52753, FvH4_6g52754, FvH4_6g52755, FvH4_6g54460, FvH4_3g14640, FvH4_4g24420, FvH4_5g07640, FvH4_5g25760, FvH4_5g27060, FvH4_6g45870, FvH4_6g45871, FvH4_3g14960, FvH4_3g14961, FvH4_6g16270, FvH4_1g01130, FvH4_6g45710, FvH4_5g30870, FvH4_6g09180, FvH4_1g19740, FvH4_7g14385, FvH4_3g22840, FvH4_7g28150, FvH4_3g37690, FvH4_4g35091, FvH4_5g12990, FvH4_6g17770, FvH4_6g37662, FvH4_7g06490, FvH4_3g14970, FvH4_7g30750, FvH4_3g45920, FvH4_4g01820, FvH4_4g37360, FvH4_5g21480, FvH4_6g16240, FvH4_6g17480, FvH4_2g03100, FvH4_6g28141

Identifier: PWY-1042
Synonyms: glycolysis 4
Pathway class: Glycolysis
Part of: superpathway of cytosolic glycolysis (plants), pyruvate dehydrogenase and TCA cycle
Linked pathways: β-D-fructofuranose 6-phosphate -> sucrose degradation III (sucrose invertase)
Evidence in the reference record: computational

Summary (from the reference record of this pathway):
General Background Glycolysis, which was first studied as a pathway for the utilization of glucose, is one of the components of central metabolism, the other two being the pentose phosphate pathway and the TCA cycle II (plants and fungi). As such, its functioning is essential under all conditions of growth because it produces six (β-D-glucose 6-phosphate, β-D-fructofuranose 6-phosphate, glycerone phosphate, 3-phospho-D-glycerate, phosphoenolpyruvate, and pyruvate) of the 13 precursor metabolites that are the starting materials for the biosynthesis of building blocks for macromolecules and other needed small molecules. Glycolysis can be found, if at least in part, in all organisms. Glycolysis has evolved as a catabolic anaerobic pathway that fulfills two essential functions: i) it oxidizes hexoses to generate ATP, reductants and pyruvate, and ii) it is an amphibolic pathway (pathway that involves both catabolism and anabolism) because it can reversibly produce hexoses from various low-molecular weight molecules. Because various degradation pathways feed into glycolysis at many different points, glycolysis or portions of it run in the forward or reverse direction, depending on the carbon source being utilized, in order to satisfy the cell's need for precursor metabolites. This switching of direction is possible because all but two of the enzymatic reactions comprising glycolysis are reversible, and the conversions catalyzed by the two exceptions are rendered functionally reversible by other enzymes (fructose-1,6-bisphosphatase I and phosphoenolpyruvate synthetase) that catalyze different irreversible reactions flowing in the opposite direction. About This Pathway In plants, glycolysis is the predominant pathway fueling respiration (see TCA cycle I (prokaryotic)) because, unlike animal mitochondria, plant mitochondria rarely respire fatty acids. In plants, this pathway occurs in two different subcellular locations: the cytosol and plastids, which are the sites of sucrose degradation III (sucrose invertase) and starch degradation I, respectively. Whereas the plastidic glycolysis pathway (see glycolysis I (from glucose 6-phosphate)) is identical to the conventional microbial glycolysis, the cytosolic pathway (i.e. this pathway) is slightly modified. These pathways can interact with one another though the action of highly selective transporters present in the inner plastid envelope. In chloroplasts in the dark, as well as in plastids of non-photosynthetic tissues, the primary function of glycolysis I (from glucose 6-phosphate) is the degradation of starch to generate carbon skeletons, reductants and ATP for anabolic pathways such as that of fatty acid biosynthesis initiation I via pyruvate decarboxylation to acetyl CoA. In the cytosol, the same products are generated from the degradation of sucrose. In the cytosol, there are two alternative reactions to the plastidic pathway: EC 2.7.1.90 and EC 1.2.1.9. The former represents an alternative to EC 2.7.1.11; this reaction utilizes diphosphate rather than ATP to convert β-D-fructofuranose 6-phosphate to β-D-fructofuranose 1,6-bisphosphate. The plant cytosol lacks soluble inorganic alkaline pyrophosphatases (PPiases) and, consequently, contains higher concentrations of diphosphate (up to 0.3 mM ). It has been proposed that the utilization of pyrophosphate rather than that of ATP in glycolysis is favored under nutritional Pi deprivation or oxygen deficiency [PMID 15012287]. The latter reaction, EC 1.2.1.9, provides a bypass between D-glyceraldehyde 3-phosphate and 3-phospho-D-glycerate, which allows for their conversion without phosphorylation by a non-phosphorylating glyceraldehyde 3-P dehydrogenase [PMID 15012287, 16927206]. This reaction produces NADPH but not ATP.
